A KEGG organism pathway
Organism: Euzebya pacifica (Prokaryotes > Bacteria > Actinomycetota > Euzebya)
Projected from a reference pathway through KEGG orthologs, so not all of it need apply to this organism.

[Reaction sequence 1 (genes listed for only part of it)]
Step 1: L-Glutamyl-tRNA(Glu) => (S)-4-Amino-5-oxopentanoate. L-Glutamyl-tRNA(Glu) + NADPH + H+ <=> (S)-4-Amino-5-oxopentanoate + tRNA(Glu) + NADP+ (R04109, EC 1.2.1.70). Catalysed by glutamyl-tRNA reductase: DVS28_a4638.
Step 2: (S)-4-Amino-5-oxopentanoate => 5-Aminolevulinate. 5-Aminolevulinate <=> (S)-4-Amino-5-oxopentanoate (R02272, EC 5.4.3.8). Catalysed by glutamate-1-semialdehyde 2,1-aminomutase: DVS28_a0777, DVS28_a4629.
Step 3: 5-Aminolevulinate => Porphobilinogen. 2 5-Aminolevulinate <=> Porphobilinogen + 2 H2O (R00036, EC 4.2.1.24). Catalysed by porphobilinogen synthase: DVS28_a2366.
Step 4: Porphobilinogen => Hydroxymethylbilane. 4 Porphobilinogen + H2O <=> Hydroxymethylbilane + 4 Ammonia (R00084, EC 2.5.1.61). Catalysed by hydroxymethylbilane synthase: DVS28_a4637.
Step 5: Hydroxymethylbilane => Uroporphyrinogen III. Hydroxymethylbilane <=> Uroporphyrinogen III + H2O (R03165, EC 4.2.1.75). Catalysed by uroporphyrinogen-III synthase: DVS28_a3130; uroporphyrinogen III methyltransferase / synthase: DVS28_a4636.
Step 6: Uroporphyrinogen III => Precorrin 2. 2 S-Adenosyl-L-methionine + Uroporphyrinogen III <=> 2 S-Adenosyl-L-homocysteine + Precorrin 2 (R03194, EC 2.1.1.107). Catalysed by uroporphyrinogen III methyltransferase / synthase: DVS28_a4636.
Step 7: Precorrin 2 => Sirohydrochlorin. Precorrin 2 + NAD+ <=> Sirohydrochlorin + NADH + H+ (R03947, EC 1.3.1.76). Catalysed by precorrin-2 dehydrogenase: DVS28_a4756.
Step 8: Sirohydrochlorin => Siroheme. Reaction R02864. No gene is listed for this step.

[Reaction sequence 2 (genes listed for only part of it)]
Step 1: Cob(II)yrinate a,c diamide => Adenosyl cobyrinate a,c diamide. 2 ATP + 2 Cob(II)yrinate a,c diamide + [Reduced NADPH---hemoprotein reductase] <=> 2 Triphosphate + 2 Adenosyl cobyrinate a,c diamide + [Oxidized NADPH---hemoprotein reductase] (R12184, EC 2.5.1.17). Catalysed by cob(I)alamin adenosyltransferase: DVS28_a2229; cob(I)alamin adenosyltransferase: DVS28_a4494.
Step 2: Adenosyl cobyrinate a,c diamide => Adenosyl cobyrinate hexaamide. Adenosyl cobyrinate a,c diamide + 4 L-Glutamine + 4 ATP + 4 H2O <=> Adenosyl cobyrinate hexaamide + 4 L-Glutamate + 4 Orthophosphate + 4 ADP (R05225, EC 6.3.5.10). Catalysed by adenosylcobyric acid synthase: DVS28_a2365.
Step 3: Adenosyl cobyrinate hexaamide => Adenosyl cobinamide. ATP + Adenosyl cobyrinate hexaamide + (R)-1-Aminopropan-2-ol <=> ADP + Orthophosphate + Adenosyl cobinamide (R07302, EC 6.3.1.10). Catalysed by adenosylcobinamide-phosphate synthase: DVS28_a2591.
Step 4: Adenosyl cobinamide => Adenosyl cobinamide phosphate. Reaction R05221 or R06558. No gene is listed for this step.
Alternative to steps 3-4: Adenosyl cobyrinate hexaamide => Adenosyl cobinamide phosphate. Adenosyl cobyrinate hexaamide + D-1-Aminopropan-2-ol O-phosphate + ATP <=> Adenosyl cobinamide phosphate + ADP + Orthophosphate (R06529, EC 6.3.1.10). Catalysed by adenosylcobinamide-phosphate synthase: DVS28_a2591.
Step 5: Adenosyl cobinamide phosphate => Adenosine-GDP-cobinamide. Reaction R05222. No gene is listed for this step.
Step 6: New starting compound: Dimethylbenzimidazole => N1-(5-Phospho-alpha-D-ribosyl)-5,6-dimethylbenzimidazole. Nicotinate D-ribonucleotide + Dimethylbenzimidazole <=> Nicotinate + N1-(5-Phospho-alpha-D-ribosyl)-5,6-dimethylbenzimidazole + H+ (R04148, EC 2.4.2.21). Catalysed by nicotinate-nucleotide--dimethylbenzimidazole phosphoribosyltransferase: DVS28_a2601.
Step 7: N1-(5-Phospho-alpha-D-ribosyl)-5,6-dimethylbenzimidazole => alpha-Ribazole. Reaction R04594. No gene is listed for this step.
Step 8: Adenosine-GDP-cobinamide + alpha-Ribazole => Cobamide coenzyme. Cobamide coenzyme + GMP <=> Adenosine-GDP-cobinamide + alpha-Ribazole (R05223, EC 2.7.8.26). Catalysed by adenosylcobinamide-GDP ribazoletransferase: DVS28_a3158, DVS28_a3159.

[Further reactions]
Sirohydrochlorin => Cobalt-sirohydrochlorin. Sirohydrochlorin + Cobalt ion <=> Cobalt-sirohydrochlorin + 2 H+ (R05807, EC 4.99.1.3). Catalysed by sirohydrochlorin cobaltochelatase: DVS28_a3613.
Cobyrinate => Cob(II)yrinate a,c diamide. Cobyrinate + 2 L-Glutamine + 2 ATP + 2 H2O <=> Cob(II)yrinate a,c diamide + 2 L-Glutamate + 2 ADP + 2 Orthophosphate (R05815, EC 6.3.5.11). Catalysed by cobyrinic acid a,c-diamide synthase: DVS28_a4495.
Hydrogenobyrinate => Hydrogenobyrinate a,c diamide. Hydrogenobyrinate + 2 L-Glutamine + 2 ATP + 2 H2O <=> Hydrogenobyrinate a,c diamide + 2 Orthophosphate + 2 L-Glutamate + 2 ADP (R05224, EC 6.3.5.9). Catalysed by cobyrinic acid a,c-diamide synthase: DVS28_a4495.
L-Glutamate => L-Glutamyl-tRNA(Glu). tRNA(Glu) + L-Glutamate + ATP <=> L-Glutamyl-tRNA(Glu) + Diphosphate + AMP (R05578, EC 6.1.1.17). Catalysed by glutamyl-tRNA synthetase: DVS28_a3482.
Fe-coproporphyrin III => Heme. Fe-coproporphyrin III + 2 Hydrogen peroxide <=> Heme + 2 CO2 + 4 H2O (R11522, EC 1.3.98.5). Catalysed by hydrogen peroxide-dependent heme synthase: DVS28_a2822.
Cob(I)yrinate a,c diamide => Adenosyl cobyrinate a,c diamide. Cob(I)yrinate a,c diamide + ATP <=> Adenosyl cobyrinate a,c diamide + Triphosphate (R05220, EC 2.5.1.17). Catalysed by cob(I)alamin adenosyltransferase: DVS28_a2229; cob(I)alamin adenosyltransferase: DVS28_a4494.
Protoporphyrin => Magnesium protoporphyrin. ATP + Protoporphyrin + Magnesium cation + H2O <=> ADP + Orthophosphate + Magnesium protoporphyrin + 2 H+ (R03877, EC 6.6.1.1). Catalysed by magnesium chelatase subunit I: DVS28_a3175.
Fe2+ => Fe3+. Oxygen + 4 Fe2+ + 4 H+ <=> 4 Fe3+ + 2 H2O (R00078, EC 1.16.3.1). Catalysed by bacterioferritin: DVS28_a2359.
Biliverdin => Bilirubin. Bilirubin + Oxidised coenzyme F420-(gamma-Glu)n <=> Biliverdin + Reduced coenzyme F420-(gamma-Glu)n (R12481, EC 1.3.98.-). Catalysed by F420H(2)-dependent biliverdin reductase: DVS28_a3238.
Heme => Heme O. Heme + H2O + trans,trans-Farnesyl diphosphate <=> Heme O + Diphosphate (R07411, EC 2.5.1.141). Catalysed by heme o synthase: DVS28_a2974.
Heme O => Heme A. Heme O + H2O + 2 Acceptor <=> Heme A + 2 Reduced acceptor (R07412, EC 1.17.99.9). Catalysed by heme a synthase: DVS28_a2975.
Heme => Biliverdin + Fe2+. Heme + 6 Reduced ferredoxin + 3 Oxygen + 6 H+ <=> Biliverdin + Fe2+ + CO + 6 Oxidized ferredoxin + 3 H2O (R11579, EC 1.14.15.20). Catalysed by heme oxygenase (biliverdin-producing, ferredoxin): DVS28_a1261.
Cob(I)alamin => Cobamide coenzyme. ATP + Cob(I)alamin <=> Triphosphate + Cobamide coenzyme (R01492, EC 2.5.1.17). Catalysed by cob(I)alamin adenosyltransferase: DVS28_a2229; cob(I)alamin adenosyltransferase: DVS28_a4494.
Cobinamide => Adenosyl cobinamide. ATP + Cobinamide <=> Triphosphate + Adenosyl cobinamide (R07268, EC 2.5.1.17). Catalysed by cob(I)alamin adenosyltransferase: DVS28_a2229; cob(I)alamin adenosyltransferase: DVS28_a4494.

The pathway described above: Porphyrin metabolism - Euzebya pacifica
KEGG pathway euz00860
Class: Metabolism > Metabolism of cofactors and vitamins
